AGORA2 Lactobacillus ruminis ERR2221355: Glycerophospholipid metabolism (part 1 of 2)
Organism: Lactobacillus ruminis ERR2221355
178 reactions and 19 genes.
Reactions are grouped by the subsystem they have in other AGORA2 strains.

1. 14-methyl-hexa-decanoyl-ACP[acyl-carrier-protein] transferase (AIHPDCOATA), EC 2.3.1.180
   14-methyl-hexa-decanoyl-ACP + CoA <-> acyl carrier protein + fa12coa,Anteiso-C17:0 CoA Anteisoheptadecanoyl-CoA  (cytoplasm)
   Genes: ERR2221355.contigs.RAST.CDS.537

2. 2-methylbutanoyl-CoA[acyl-carrier-protein] transferase (2MBCOATA), EC 2.3.1.180
   2-methylbutanoyl-CoA(4-) + acyl carrier protein <-> 2-methylbutanoyl-ACP,2-methylbutyryl-ACP + CoA  (cytoplasm)
   Genes: ERR2221355.contigs.RAST.CDS.537

3. 12-methyl-tetra-decanoyl-ACP[acyl-carrier-protein] transferase (AIPDCOATA), EC 2.3.1.180
   12-methyl-tetra-decanoyl-ACP + CoA <-> acyl carrier protein + fa4coa,Anteiso-C15:0 CoA Anteisopentadecanoyl-CoA  (cytoplasm)
   Genes: ERR2221355.contigs.RAST.CDS.537

4. 2-methylpropionyl-CoA[acyl-carrier-protein] transferase (IBCOATA), EC 2.3.1.180
   acyl carrier protein + isobutyryl-CoA(4-) <-> 2-methylpropionyl-ACP,isobutyryl-ACP + CoA  (cytoplasm)
   Genes: ERR2221355.contigs.RAST.CDS.537

5. 14-methyl-pentadecanoyl-ACP[acyl-carrier-protein] transferase (IHDCOATA), EC 2.3.1.180
   14-methyl-pentadecanoyl-ACP + CoA <-> acyl carrier protein + fa6coa,Iso-C16:0 CoA Isohexadecanoyl-CoA  (cytoplasm)
   Genes: ERR2221355.contigs.RAST.CDS.537

6. 15-methyl-hexa-decanoyl-ACP[acyl-carrier-protein] transferase (IHPDCOATA), EC 2.3.1.180
   15-methyl-hexa-decanoyl-ACP + CoA <-> acyl carrier protein + fa11coa, Iso-C17:0 CoA Isoheptadecanoyl-CoA  (cytoplasm)
   Genes: ERR2221355.contigs.RAST.CDS.537

7. 13-methyl-tetra-decanoyl-ACP[acyl-carrier-protein] transferase (IPDCOATA), EC 2.3.1.180
   13-methyl-tetra-decanoyl-ACP + CoA <-> acyl carrier protein + fa3coa,Iso-C15:0 CoA Isopentadecanoyl-CoA  (cytoplasm)
   Genes: ERR2221355.contigs.RAST.CDS.537

8. 12-methyl-tridecanoyl-ACP[acyl-carrier-protein] transferase (ITDCOATA), EC 2.3.1.180
   12-methyl-tridecanoyl-ACP + CoA <-> acyl carrier protein + fa1coa,Iso-C14:0 CoA Isotetradecanoyl-CoA  (cytoplasm)
   Genes: ERR2221355.contigs.RAST.CDS.537

9. 3-methylbutanoyl-CoA[acyl-carrier-protein] transferase (IVCOATA), EC 2.3.1.180
   acyl carrier protein + Isovaleryl-CoA <-> 3-methylbutanoyl-ACP,isovaleryl-ACP + CoA  (cytoplasm)
   Genes: ERR2221355.contigs.RAST.CDS.537

10. hexadecanoyl-ACP[acyl-carrier-protein] transferase (PMTCOATA), EC 2.3.1.180
   CoA + Palmitoyl-ACP (n-C16:0ACP) <-> acyl carrier protein + Palmitoyl-CoA (n-C16:0CoA)  (cytoplasm)
   Genes: ERR2221355.contigs.RAST.CDS.537

11. stearyl-ACP[acyl-carrier-protein] transferase (STCOATA), EC 2.3.1.180
   CoA + Octadecanoyl-ACP (n-C18:0ACP) <-> acyl carrier protein + Stearoyl-CoA (n-C18:0CoA)  (cytoplasm)
   Genes: ERR2221355.contigs.RAST.CDS.537

12. tetradecanoyl-ACP[acyl-carrier-protein] transferase (TDCOATA), EC 2.3.1.180
   CoA + Myristoyl-ACP (n-C14:0ACP) <-> acyl carrier protein + Tetradecanoyl-CoA (n-C14:0CoA)  (cytoplasm)
   Genes: ERR2221355.contigs.RAST.CDS.537

13. myristoyl-1-acylglycerol-3-phosphate O-acyltransferase (ACOAAGPAT140), EC 2.3.1.51
   1-tetradecanoyl-sn-glycerol 3-phosphate + Tetradecanoyl-CoA (n-C14:0CoA) -> CoA + 1,2-ditetradecanoyl-sn-glycerol 3-phosphate  (cytoplasm)
   Genes: ERR2221355.contigs.RAST.CDS.1867

14. CDP-diacylglycerol synthetase (n-C14:0) (DASYN140), EC 2.7.7.41
   CTP + H+ + 1,2-ditetradecanoyl-sn-glycerol 3-phosphate -> CDP-1,2-ditetradecanoylglycerol + Diphosphate  (cytoplasm)
   Genes: ERR2221355.contigs.RAST.CDS.1851

15. Phosphatidylglycerol synthase (n-C14:0) (PGSA140), EC 2.7.8.5
   CDP-1,2-ditetradecanoylglycerol + Glycerol 3-phosphate -> CMP + H+ + Phosphatidylglycerophosphate (ditetradecanoyl, n-C14:0)  (cytoplasm)
   Genes: ERR2221355.contigs.RAST.CDS.1106

16. phosphatidylglycerol phosphate phosphatase (n-C14:0) (PGPP140), EC 3.1.3.27
   H2O + Phosphatidylglycerophosphate (ditetradecanoyl, n-C14:0) -> Phosphatidylglycerol (ditetradecanoyl, n-C14:0) + phosphate  (cytoplasm)
   Genes: ERR2221355.contigs.RAST.CDS.35

17. myristoyl-cardiolipin synthase (CLPNS140), EC 2.7.8.-
   2 Phosphatidylglycerol (ditetradecanoyl, n-C14:0) <-> cardiolipin (tetratetradecanoyl, n-C14:0) + Glycerol  (cytoplasm)
   Genes: ERR2221355.contigs.RAST.CDS.1440 or ERR2221355.contigs.RAST.CDS.325

18. palmitoyl-cardiolipin synthase (CLPNS160), EC 2.7.8.-
   2 Phosphatidylglycerol (dihexadecanoyl, n-C16:0) <-> cardiolipin (tetrahexadecanoyl, n-C16:0) + Glycerol  (cytoplasm)
   Genes: ERR2221355.contigs.RAST.CDS.325 or ERR2221355.contigs.RAST.CDS.1440

19. stearoyl-cardiolipin synthase (CLPNS180), EC 2.7.8.-
   2 Phosphatidylglycerol (dioctadecanoyl, n-C18:0) <-> cardiolipin (tetraoctadecanoyl, n-C18:0) + Glycerol  (cytoplasm)
   Genes: ERR2221355.contigs.RAST.CDS.1440 or ERR2221355.contigs.RAST.CDS.325

20. anteisopentadecanoyl-cardiolipin synthase (CLPNSAI15), EC 2.7.8.-
   2 Phosphatidylglycerol (12-methyl-tetradecanoyl, anteiso-C15) <-> cardiolipin (12-methyl-tetradecanoyl, anteiso-C15) + Glycerol  (cytoplasm)
   Genes: ERR2221355.contigs.RAST.CDS.1440 or ERR2221355.contigs.RAST.CDS.325

21. anteisoheptadecanoyl-cardiolipin synthase (CLPNSAI17), EC 2.7.8.-
   2 Phosphatidylglycerol (14-methyl-hexadecanoyl, anteiso-C17) <-> cardiolipin (14-methyl-hexadecanoyl, anteiso-C17) + Glycerol  (cytoplasm)
   Genes: ERR2221355.contigs.RAST.CDS.1440 or ERR2221355.contigs.RAST.CDS.325

22. isotetradecanoyl-cardiolipin synthase (CLPNSI14), EC 2.7.8.-
   2 Phosphatidylglycerol (12-methyltridecanoyl, iso-C14) <-> cardiolipin (12-methyl-tridecanoyl, iso-C14) + Glycerol  (cytoplasm)
   Genes: ERR2221355.contigs.RAST.CDS.1440 or ERR2221355.contigs.RAST.CDS.325

23. isopentadecanoyl-cardiolipin synthase (CLPNSI15), EC 2.7.8.-
   2 Phosphatidylglycerol (13-methyltetradecanoyl, iso-C15) <-> cardiolipin (13-methyl-tetradecanoyl, iso-C15) + Glycerol  (cytoplasm)
   Genes: ERR2221355.contigs.RAST.CDS.325 or ERR2221355.contigs.RAST.CDS.1440

24. isohexadecanoyl-cardiolipin synthase (CLPNSI16), EC 2.7.8.-
   2 Phosphatidylglycerol (14-methylpentadecanoyl, iso-C16) <-> cardiolipin (14-methyl-pentadecanoyl, iso-C16) + Glycerol  (cytoplasm)
   Genes: ERR2221355.contigs.RAST.CDS.1440 or ERR2221355.contigs.RAST.CDS.325

25. isoheptadecanoyl-cardiolipin synthase (CLPNSI17), EC 2.7.8.-
   2 Phosphatidylglycerol (15-methyl-hexadecanoyl, iso-C17) <-> cardiolipin (15-methyl-hexadecanoyl, iso-C17) + Glycerol  (cytoplasm)
   Genes: ERR2221355.contigs.RAST.CDS.1440 or ERR2221355.contigs.RAST.CDS.325

26. Glycerol dehydrogenase (GLYCDx), EC 1.1.1.6
   Glycerol + NAD+ -> glycerone + H+ + NADH  (cytoplasm)
   Genes: ERR2221355.contigs.RAST.CDS.674

27. Phosphatidylserine syntase (n-C14:0) (PSSA140), EC 2.7.8.8
   CDP-1,2-ditetradecanoylglycerol + L-serine -> CMP + H+ + phosphatidylserine (ditetradecanoyl, n-C14:0)  (cytoplasm)
   Genes: ERR2221355.contigs.RAST.CDS.1120

28. Phosphatidylserine decarboxylase (n-C14:0) (PSD140), EC 4.1.1.65
   H+ + phosphatidylserine (ditetradecanoyl, n-C14:0) -> CO2 + phosphatidylethanolamine (ditetradecanoyl, n-C14:0)  (cytoplasm)
   Genes: ERR2221355.contigs.RAST.CDS.1119

29. stearoyl-1-acylglycerol-3-phosphate O-acyltransferase (ACOAAGPAT180), EC 2.3.1.51
   1-octadecanoyl-sn-glycerol 3-phosphate + Stearoyl-CoA (n-C18:0CoA) -> CoA + 1,2-dioctadecanoyl-sn-glycerol 3-phosphate  (cytoplasm)
   Genes: ERR2221355.contigs.RAST.CDS.1867

30. CDP-diacylglycerol synthetase (n-C18:0) (DASYN180), EC 2.7.7.41
   CTP + H+ + 1,2-dioctadecanoyl-sn-glycerol 3-phosphate -> CDP-1,2-dioctadecanoylglycerol + Diphosphate  (cytoplasm)
   Genes: ERR2221355.contigs.RAST.CDS.1851

31. Phosphatidylglycerol synthase (n-C18:0) (PGSA180), EC 2.7.8.5
   CDP-1,2-dioctadecanoylglycerol + Glycerol 3-phosphate -> CMP + H+ + Phosphatidylglycerophosphate (dioctadecanoyl, n-C18:0)  (cytoplasm)
   Genes: ERR2221355.contigs.RAST.CDS.1106

32. phosphatidylglycerol phosphate phosphatase (n-C18:0) (PGPP180), EC 3.1.3.27
   H2O + Phosphatidylglycerophosphate (dioctadecanoyl, n-C18:0) -> Phosphatidylglycerol (dioctadecanoyl, n-C18:0) + phosphate  (cytoplasm)
   Genes: ERR2221355.contigs.RAST.CDS.35

33. Phosphatidylserine syntase (n-C18:0) (PSSA180), EC 2.7.8.8
   CDP-1,2-dioctadecanoylglycerol + L-serine -> CMP + H+ + phosphatidylserine (dioctadecanoyl, n-C18:0)  (cytoplasm)
   Genes: ERR2221355.contigs.RAST.CDS.1120

34. Phosphatidylserine decarboxylase (n-C18:0) (PSD180), EC 4.1.1.65
   H+ + phosphatidylserine (dioctadecanoyl, n-C18:0) -> CO2 + phosphatidylethanolamine (dioctadecanoyl, n-C18:0)  (cytoplasm)
   Genes: ERR2221355.contigs.RAST.CDS.1119

35. palmitoyl-1-acylglycerol-3-phosphate O-acyltransferase (ACOAAGPAT160), EC 2.3.1.51
   1-hexadecanoyl-sn-glycerol 3-phosphate + Palmitoyl-CoA (n-C16:0CoA) -> CoA + 1,2-dihexadecanoyl-sn-glycerol 3-phosphate  (cytoplasm)
   Genes: ERR2221355.contigs.RAST.CDS.1867

36. CDP-diacylglycerol synthetase (n-C16:0) (DASYN160), EC 2.7.7.41
   CTP + H+ + 1,2-dihexadecanoyl-sn-glycerol 3-phosphate -> CDP-1,2-dihexadecanoylglycerol + Diphosphate  (cytoplasm)
   Genes: ERR2221355.contigs.RAST.CDS.1851

37. Phosphatidylglycerol synthase (n-C16:0) (PGSA160), EC 2.7.8.5
   CDP-1,2-dihexadecanoylglycerol + Glycerol 3-phosphate -> CMP + H+ + Phosphatidylglycerophosphate (dihexadecanoyl, n-C16:0)  (cytoplasm)
   Genes: ERR2221355.contigs.RAST.CDS.1106

38. phosphatidylglycerol phosphate phosphatase (n-C16:0) (PGPP160), EC 3.1.3.27
   H2O + Phosphatidylglycerophosphate (dihexadecanoyl, n-C16:0) -> Phosphatidylglycerol (dihexadecanoyl, n-C16:0) + phosphate  (cytoplasm)
   Genes: ERR2221355.contigs.RAST.CDS.35

39. Phosphatidylserine syntase (n-C16:0) (PSSA160), EC 2.7.8.8
   CDP-1,2-dihexadecanoylglycerol + L-serine -> CMP + H+ + phosphatidylserine (dihexadecanoyl, n-C16:0)  (cytoplasm)
   Genes: ERR2221355.contigs.RAST.CDS.1120

40. Phosphatidylserine decarboxylase (n-C16:0) (PSD160), EC 4.1.1.65
   H+ + phosphatidylserine (dihexadecanoyl, n-C16:0) -> CO2 + phosphatidylethanolamine (dihexadecanoyl, n-C16:0)  (cytoplasm)
   Genes: ERR2221355.contigs.RAST.CDS.1119

41. isotetradecanoyl-1-acylglycerol-3-phosphate O-acyltransferase (ACOAAGPATI14), EC 2.3.1.51
   1-isotetradecanoyl-sn-glycerol 3-phosphate (12-methyl-tridecanoyl, iso-C14) + fa1coa,Iso-C14:0 CoA Isotetradecanoyl-CoA -> CoA + H+ + 1,2-diisotetradecanoyl-sn-glycerol 3-phosphate (12-methyl-tridecanoyl, iso-C14)  (cytoplasm)
   Genes: ERR2221355.contigs.RAST.CDS.1867

42. isotetradecanoyl-phosphatidate cytidylyltransferase (DASYNI14), EC 2.7.7.41
   CTP + H+ + 1,2-diisotetradecanoyl-sn-glycerol 3-phosphate (12-methyl-tridecanoyl, iso-C14) -> CDP-1,2-diisotetradecanoylglycerol (12-methyl-tridecanoyl, iso-C14) + Diphosphate  (cytoplasm)
   Genes: ERR2221355.contigs.RAST.CDS.1851

43. isotetradecanoyl-CDPdiacylglycerolsn-glycerol-3-phosphate 3-phosphatidyltransferase (PGSAI14), EC 2.7.8.5
   CDP-1,2-diisotetradecanoylglycerol (12-methyl-tridecanoyl, iso-C14) + Glycerol 3-phosphate -> CMP + H+ + Phosphatidylglycerophosphate (12-methyltridecanoyl, iso-C14)  (cytoplasm)
   Genes: ERR2221355.contigs.RAST.CDS.1106

44. isotetradecanoyl-Phosphatidylglycerophosphate phosphohydrolase (PGPPI14), EC 3.1.3.27
   H2O + Phosphatidylglycerophosphate (12-methyltridecanoyl, iso-C14) -> Phosphatidylglycerol (12-methyltridecanoyl, iso-C14) + phosphate  (cytoplasm)
   Genes: ERR2221355.contigs.RAST.CDS.35

45. isotetradecanoyl-CDPdiacylglycerol-serine O-phosphatidyltransferase (PSSAI14), EC 2.7.8.8
   CDP-1,2-diisotetradecanoylglycerol (12-methyl-tridecanoyl, iso-C14) + L-serine -> CMP + H+ + Phosphatidylserine (12-methyl-tridecanoyl, iso-C14)  (cytoplasm)
   Genes: ERR2221355.contigs.RAST.CDS.1120

46. isotetradecanoyl-phosphatidylserine decarboxylase (PSDI14), EC 4.1.1.65
   H+ + Phosphatidylserine (12-methyl-tridecanoyl, iso-C14) -> CO2 + Phosphatidylethanolamine (12-methyl-tridecanoyl, iso-C14)  (cytoplasm)
   Genes: ERR2221355.contigs.RAST.CDS.1119

47. isotetradecanoyl-glycerol-3-phosphate O-acyltransferase (G3PATI14), EC 2.3.1.15
   Glycerol 3-phosphate + H+ + fa1coa,Iso-C14:0 CoA Isotetradecanoyl-CoA -> 1-isotetradecanoyl-sn-glycerol 3-phosphate (12-methyl-tridecanoyl, iso-C14) + CoA  (cytoplasm)
   Genes: ERR2221355.contigs.RAST.CDS.1928 and ERR2221355.contigs.RAST.CDS.2091

48. isopentadecanoyl-1-acylglycerol-3-phosphate O-acyltransferase (ACOAAGPATI15), EC 2.3.1.51
   1-isopentadecanoyl-sn-glycerol 3-phosphate (13-methyl-tetradecanoyl, iso-C15) + fa3coa,Iso-C15:0 CoA Isopentadecanoyl-CoA -> CoA + H+ + 1,2-diisopentadecanoyl-sn-glycerol 3-phosphate (13-methyl-tetradecanoyl, iso-C15)  (cytoplasm)
   Genes: ERR2221355.contigs.RAST.CDS.1867

49. isopentadecanoyl-phosphatidate cytidylyltransferase (DASYNI15), EC 2.7.7.41
   CTP + H+ + 1,2-diisopentadecanoyl-sn-glycerol 3-phosphate (13-methyl-tetradecanoyl, iso-C15) -> CDP-1,2-diisopentadecanoylglycerol (13-methyl-tetradecanoyl, iso-C15) + Diphosphate  (cytoplasm)
   Genes: ERR2221355.contigs.RAST.CDS.1851

50. isopentadecanoyl-CDPdiacylglycerolsn-glycerol-3-phosphate 3-phosphatidyltransferase (PGSAI15), EC 2.7.8.5
   CDP-1,2-diisopentadecanoylglycerol (13-methyl-tetradecanoyl, iso-C15) + Glycerol 3-phosphate -> CMP + H+ + Phosphatidylglycerophosphate (13-methyltetradecanoyl, iso-C15)  (cytoplasm)
   Genes: ERR2221355.contigs.RAST.CDS.1106

51. isopentadecanoyl-Phosphatidylglycerophosphate phosphohydrolase (PGPPI15), EC 3.1.3.27
   H2O + Phosphatidylglycerophosphate (13-methyltetradecanoyl, iso-C15) -> Phosphatidylglycerol (13-methyltetradecanoyl, iso-C15) + phosphate  (cytoplasm)
   Genes: ERR2221355.contigs.RAST.CDS.35

52. isopentadecanoyl-CDPdiacylglycerol-serine O-phosphatidyltransferase (PSSAI15), EC 2.7.8.8
   CDP-1,2-diisopentadecanoylglycerol (13-methyl-tetradecanoyl, iso-C15) + L-serine -> CMP + H+ + Phosphatidylserine (13-methyl-tetradecanoyl, iso-C15)  (cytoplasm)
   Genes: ERR2221355.contigs.RAST.CDS.1120

53. isopentadecanoyl-phosphatidylserine decarboxylase (PSDI15), EC 4.1.1.65
   H+ + Phosphatidylserine (13-methyl-tetradecanoyl, iso-C15) -> CO2 + Phosphatidylethanolamine (13-methyl-tetradecanoyl, iso-C15)  (cytoplasm)
   Genes: ERR2221355.contigs.RAST.CDS.1119

54. isopentadecanoyl-glycerol-3-phosphate O-acyltransferase (G3PATI15), EC 2.3.1.15
   Glycerol 3-phosphate + H+ + fa3coa,Iso-C15:0 CoA Isopentadecanoyl-CoA -> 1-isopentadecanoyl-sn-glycerol 3-phosphate (13-methyl-tetradecanoyl, iso-C15) + CoA  (cytoplasm)
   Genes: ERR2221355.contigs.RAST.CDS.1928 and ERR2221355.contigs.RAST.CDS.2091

55. isoheptadecanoyl-1-acylglycerol-3-phosphate O-acyltransferase (ACOAAGPATI17), EC 2.3.1.51
   1-isoheptadecanoyl-sn-glycerol 3-phosphate (15-methyl-hexadecanoyl, iso-C17) + fa11coa, Iso-C17:0 CoA Isoheptadecanoyl-CoA -> CoA + 1,2-diisoheptadecanoyl-sn-glycerol 3-phosphate (15-methyl-hexadecanoyl, iso-C17)  (cytoplasm)
   Genes: ERR2221355.contigs.RAST.CDS.1867

56. isoheptadecanoyl-phosphatidate cytidylyltransferase (DASYNI17), EC 2.7.7.41
   CTP + H+ + 1,2-diisoheptadecanoyl-sn-glycerol 3-phosphate (15-methyl-hexadecanoyl, iso-C17) -> CDP-1,2-diisoheptadecanoylglycerol (15-methyl-hexadecanoyl, iso-C17) + Diphosphate  (cytoplasm)
   Genes: ERR2221355.contigs.RAST.CDS.1851

57. isoheptadecanoyl-CDPdiacylglycerolsn-glycerol-3-phosphate 3-phosphatidyltransferase (PGSAI17), EC 2.7.8.5
   CDP-1,2-diisoheptadecanoylglycerol (15-methyl-hexadecanoyl, iso-C17) + Glycerol 3-phosphate -> CMP + H+ + Phosphatidylglycerophosphate (15-methyl-hexadecanoyl, iso-C17)  (cytoplasm)
   Genes: ERR2221355.contigs.RAST.CDS.1106

58. isoheptadecanoyl-Phosphatidylglycerophosphate phosphohydrolase (PGPPI17), EC 3.1.3.27
   H2O + Phosphatidylglycerophosphate (15-methyl-hexadecanoyl, iso-C17) -> Phosphatidylglycerol (15-methyl-hexadecanoyl, iso-C17) + phosphate  (cytoplasm)
   Genes: ERR2221355.contigs.RAST.CDS.35

59. isoheptadecanoyl-CDPdiacylglycerol-serine O-phosphatidyltransferase (PSSAI17), EC 2.7.8.8
   CDP-1,2-diisoheptadecanoylglycerol (15-methyl-hexadecanoyl, iso-C17) + L-serine -> CMP + H+ + Phosphatidylserine (15-methyl-hexadecanoyl, iso-C17)  (cytoplasm)
   Genes: ERR2221355.contigs.RAST.CDS.1120

60. isoheptadecanoyl-phosphatidylserine decarboxylase (PSDI17), EC 4.1.1.65
   H+ + Phosphatidylserine (15-methyl-hexadecanoyl, iso-C17) -> CO2 + Phosphatidylethanolamine (15-methyl-hexadecanoyl, iso-C17)  (cytoplasm)
   Genes: ERR2221355.contigs.RAST.CDS.1119

61. isoheptadecanoyl-glycerol-3-phosphate O-acyltransferase (G3PATI17), EC 2.3.1.15
   Glycerol 3-phosphate + fa11coa, Iso-C17:0 CoA Isoheptadecanoyl-CoA -> 1-isoheptadecanoyl-sn-glycerol 3-phosphate (15-methyl-hexadecanoyl, iso-C17) + CoA  (cytoplasm)
   Genes: ERR2221355.contigs.RAST.CDS.2091 and ERR2221355.contigs.RAST.CDS.1928

62. isohexadecanoyl-1-acylglycerol-3-phosphate O-acyltransferase (ACOAAGPATI16), EC 2.3.1.51
   1-isohexadecanoyl-sn-glycerol 3-phosphate (14-methyl-pentadecanoyl, iso-C16) + fa6coa,Iso-C16:0 CoA Isohexadecanoyl-CoA -> CoA + H+ + 1,2-diisohexadecanoyl-sn-glycerol 3-phosphate (14-methyl-pentadecanoyl, iso-C16)  (cytoplasm)
   Genes: ERR2221355.contigs.RAST.CDS.1867

63. isohexadecanoyl-phosphatidate cytidylyltransferase (DASYNI16), EC 2.7.7.41
   CTP + H+ + 1,2-diisohexadecanoyl-sn-glycerol 3-phosphate (14-methyl-pentadecanoyl, iso-C16) -> CDP-1,2-diisohexadecanoylglycerol (14-methyl-pentadecanoyl, iso-C16) + Diphosphate  (cytoplasm)
   Genes: ERR2221355.contigs.RAST.CDS.1851

64. isohexadecanoyl-CDPdiacylglycerolsn-glycerol-3-phosphate 3-phosphatidyltransferase (PGSAI16), EC 2.7.8.5
   CDP-1,2-diisohexadecanoylglycerol (14-methyl-pentadecanoyl, iso-C16) + Glycerol 3-phosphate -> CMP + H+ + Phosphatidylglycerophosphate (14-methylpentadecanoyl, iso-C16)  (cytoplasm)
   Genes: ERR2221355.contigs.RAST.CDS.1106

65. isohexadecanoyl-Phosphatidylglycerophosphate phosphohydrolase (PGPPI16), EC 3.1.3.27
   H2O + Phosphatidylglycerophosphate (14-methylpentadecanoyl, iso-C16) -> Phosphatidylglycerol (14-methylpentadecanoyl, iso-C16) + phosphate  (cytoplasm)
   Genes: ERR2221355.contigs.RAST.CDS.35

66. isohexadecanoyl-CDPdiacylglycerol-serine O-phosphatidyltransferase (PSSAI16), EC 2.7.8.8
   CDP-1,2-diisohexadecanoylglycerol (14-methyl-pentadecanoyl, iso-C16) + L-serine -> CMP + H+ + Phosphatidylserine (14-methyl-pentadecanoyl, iso-C16)  (cytoplasm)
   Genes: ERR2221355.contigs.RAST.CDS.1120

67. isohexadecanoyl-phosphatidylserine decarboxylase (PSDI16), EC 4.1.1.65
   H+ + Phosphatidylserine (14-methyl-pentadecanoyl, iso-C16) -> CO2 + Phosphatidylethanolamine (14-methyl-pentadecanoyl, iso-C16)  (cytoplasm)
   Genes: ERR2221355.contigs.RAST.CDS.1119

68. isohexadecanoyl-glycerol-3-phosphate O-acyltransferase (G3PATI16), EC 2.3.1.15
   Glycerol 3-phosphate + H+ + fa6coa,Iso-C16:0 CoA Isohexadecanoyl-CoA -> 1-isohexadecanoyl-sn-glycerol 3-phosphate (14-methyl-pentadecanoyl, iso-C16) + CoA  (cytoplasm)
   Genes: ERR2221355.contigs.RAST.CDS.2091 and ERR2221355.contigs.RAST.CDS.1928

69. anteisopentadecanoyl-1-acylglycerol-3-phosphate O-acyltransferase (ACOAAGPATAI15), EC 2.3.1.51
   1-anteisopentadecanoyl-sn-glycerol 3-phosphate (12-methyl-tetradecanoyl, anteiso-C15) + fa4coa,Anteiso-C15:0 CoA Anteisopentadecanoyl-CoA -> CoA + H+ + 1,2-dianteisopentadecanoyl-sn-glycerol 3-phosphate (12-methyl-tetradecanoyl, anteiso-C15)  (cytoplasm)
   Genes: ERR2221355.contigs.RAST.CDS.1867

70. anteisopentadecanoyl-phosphatidate cytidylyltransferase (DASYNAI15), EC 2.7.7.41
   CTP + H+ + 1,2-dianteisopentadecanoyl-sn-glycerol 3-phosphate (12-methyl-tetradecanoyl, anteiso-C15) -> CDP-1,2-dianteisopentadecanoylglycerol (12-methyl-tetradecanoyl, anteiso-C15) + Diphosphate  (cytoplasm)
   Genes: ERR2221355.contigs.RAST.CDS.1851

71. anteisopentadecanoyl-CDPdiacylglycerolsn-glycerol-3-phosphate 3-phosphatidyltransferase (PGSAAI15), EC 2.7.8.5
   CDP-1,2-dianteisopentadecanoylglycerol (12-methyl-tetradecanoyl, anteiso-C15) + Glycerol 3-phosphate -> CMP + H+ + Phosphatidylglycerophosphate (12-methyl-tetradecanoyl, anteiso-C15)  (cytoplasm)
   Genes: ERR2221355.contigs.RAST.CDS.1106

72. anteisopentadecanoyl-Phosphatidylglycerophosphate phosphohydrolase (PGPPAI15), EC 3.1.3.27
   H2O + Phosphatidylglycerophosphate (12-methyl-tetradecanoyl, anteiso-C15) -> Phosphatidylglycerol (12-methyl-tetradecanoyl, anteiso-C15) + phosphate  (cytoplasm)
   Genes: ERR2221355.contigs.RAST.CDS.35

73. anteisopentadecanoyl-CDPdiacylglycerol-serine O-phosphatidyltransferase (PSSAAI15), EC 2.7.8.8
   CDP-1,2-dianteisopentadecanoylglycerol (12-methyl-tetradecanoyl, anteiso-C15) + L-serine -> CMP + H+ + Phosphatidylserine (12-methyl-tetradecanoyl, anteiso-C15)  (cytoplasm)
   Genes: ERR2221355.contigs.RAST.CDS.1120

74. anteisopentadecanoyl-phosphatidylserine decarboxylase (PSDAI15), EC 4.1.1.65
   H+ + Phosphatidylserine (12-methyl-tetradecanoyl, anteiso-C15) -> CO2 + Phosphatidylethanolamine (12-methyl-tetradecanoyl, anteiso-C15)  (cytoplasm)
   Genes: ERR2221355.contigs.RAST.CDS.1119

75. anteisopentadecanoyl-glycerol-3-phosphate O-acyltransferase (G3PATAI15), EC 2.3.1.15
   fa4coa,Anteiso-C15:0 CoA Anteisopentadecanoyl-CoA + Glycerol 3-phosphate + H+ -> 1-anteisopentadecanoyl-sn-glycerol 3-phosphate (12-methyl-tetradecanoyl, anteiso-C15) + CoA  (cytoplasm)
   Genes: ERR2221355.contigs.RAST.CDS.1928 and ERR2221355.contigs.RAST.CDS.2091

76. anteisoheptadecanoyl-1-acylglycerol-3-phosphate O-acyltransferase (ACOAAGPATAI17), EC 2.3.1.51
   1-anteisoheptadecanoyl-sn-glycerol 3-phosphate (14-methyl-hexadecanoyl, anteiso-C17) + fa12coa,Anteiso-C17:0 CoA Anteisoheptadecanoyl-CoA -> CoA + 1,2-dianteisoheptadecanoyl-sn-glycerol 3-phosphate (14-methyl-hexadecanoyl, anteiso-C17)  (cytoplasm)
   Genes: ERR2221355.contigs.RAST.CDS.1867

77. anteisoheptadecanoyl-phosphatidate cytidylyltransferase (DASYNAI17), EC 2.7.7.41
   CTP + H+ + 1,2-dianteisoheptadecanoyl-sn-glycerol 3-phosphate (14-methyl-hexadecanoyl, anteiso-C17) -> CDP-1,2-dianteisoheptadecanoylglycerol (14-methyl-hexadecanoyl, anteiso-C17) + Diphosphate  (cytoplasm)
   Genes: ERR2221355.contigs.RAST.CDS.1851

78. anteisoheptadecanoyl-CDPdiacylglycerolsn-glycerol-3-phosphate 3-phosphatidyltransferase (PGSAAI17), EC 2.7.8.5
   CDP-1,2-dianteisoheptadecanoylglycerol (14-methyl-hexadecanoyl, anteiso-C17) + Glycerol 3-phosphate -> CMP + H+ + Phosphatidylglycerophosphate (14-methyl-hexadecanoyl, anteiso-C17)  (cytoplasm)
   Genes: ERR2221355.contigs.RAST.CDS.1106

79. anteisoheptadecanoyl-Phosphatidylglycerophosphate phosphohydrolase (PGPPAI17), EC 3.1.3.27
   H2O + Phosphatidylglycerophosphate (14-methyl-hexadecanoyl, anteiso-C17) -> Phosphatidylglycerol (14-methyl-hexadecanoyl, anteiso-C17) + phosphate  (cytoplasm)
   Genes: ERR2221355.contigs.RAST.CDS.35

80. anteisoheptadecanoyl-CDPdiacylglycerol-serine O-phosphatidyltransferase (PSSAAI17), EC 2.7.8.8
   CDP-1,2-dianteisoheptadecanoylglycerol (14-methyl-hexadecanoyl, anteiso-C17) + L-serine -> CMP + H+ + Phosphatidylserine (14-methyl-hexadecanoyl, anteiso-C17)  (cytoplasm)
   Genes: ERR2221355.contigs.RAST.CDS.1120

81. anteisoheptadecanoyl-phosphatidylserine decarboxylase (PSDAI17), EC 4.1.1.65
   H+ + Phosphatidylserine (14-methyl-hexadecanoyl, anteiso-C17) -> CO2 + Phosphatidylethanolamine (14-methyl-hexadecanoyl, anteiso-C17)  (cytoplasm)
   Genes: ERR2221355.contigs.RAST.CDS.1119

82. anteisoheptadecanoyl-glycerol-3-phosphate O-acyltransferase (G3PATAI17), EC 2.3.1.15
   fa12coa,Anteiso-C17:0 CoA Anteisoheptadecanoyl-CoA + Glycerol 3-phosphate -> 1-anteisoheptadecanoyl-sn-glycerol 3-phosphate (14-methyl-hexadecanoyl, anteiso-C17) + CoA  (cytoplasm)
   Genes: ERR2221355.contigs.RAST.CDS.1928 and ERR2221355.contigs.RAST.CDS.2091

83. apolipoprotein N acyl transferase (APAT), EC 2.3.1.-
   Acetyl-CoA + H2O + 2,3,4,5-Tetrahydrodipicolinate <-> N Acetyl L 2 amino 6 oxopimelate + CoA  (cytoplasm)
   Genes: ERR2221355.contigs.RAST.CDS.2295

84. diacylglycerol kinase (n-C12:0) (DAGK120), EC 2.7.1.107
   1,2-Diacyl-sn-glycerol (didodecanoyl, n-C12:0) + ATP -> ADP + H+ + 1,2-didodecanoyl-sn-glycerol 3-phosphate  (cytoplasm)
   Genes: ERR2221355.contigs.RAST.CDS.757

85. CDP-diacylglycerol synthetase (n-C12:0) (DASYN120), EC 2.7.7.41
   CTP + H+ + 1,2-didodecanoyl-sn-glycerol 3-phosphate -> CDP-1,2-didodecanoylglycerol + Diphosphate  (cytoplasm)
   Genes: ERR2221355.contigs.RAST.CDS.1851

86. Phosphatidylglycerol synthase (n-C12:0) (PGSA120), EC 2.7.8.5
   CDP-1,2-didodecanoylglycerol + Glycerol 3-phosphate -> CMP + H+ + Phosphatidylglycerophosphate (didodecanoyl, n-C12:0)  (cytoplasm)
   Genes: ERR2221355.contigs.RAST.CDS.1106